Organism: Beta vulgaris
Source: MapMan bin assignment (PLAZA 5.0)

Genes assigned to this bin (1):
- EL10Ac4g08602

MapMan bin: Protein biosynthesis > organelle machinery > plastidial ribosome > large ribosomal subunit proteome > component psRPL12
Identifier: 17.7.2.1.10
Parent bin: Protein biosynthesis > organelle machinery > plastidial ribosome > large ribosomal subunit proteome
